A KEGG organism pathway
Organism: Fuscovulum ytuae (Prokaryotes > Bacteria > Alphaproteobacteria > Fuscovulum)
Projected from a reference pathway through KEGG orthologs, so not all of it need apply to this organism.

## Reaction sequence 1
1. D-Glucose 1-phosphate => dTDP-glucose. dTTP + D-Glucose 1-phosphate <=> Diphosphate + dTDP-glucose (R02328, EC 2.7.7.24). Catalysed by glucose-1-phosphate thymidylyltransferase: rfbA (QF092_13985).
2. dTDP-glucose => dTDP-4-oxo-6-deoxy-D-glucose. dTDP-glucose <=> dTDP-4-oxo-6-deoxy-D-glucose + H2O (R06513, EC 4.2.1.46). Catalysed by dTDP-glucose 4,6-dehydratase: rfbB (QF092_13995).
3. dTDP-4-oxo-6-deoxy-D-glucose <=> dTDP-4-dehydro-beta-L-rhamnose (R06514, EC 5.1.3.13). Catalysed by dTDP-4-dehydrorhamnose 3,5-epimerase: rfbC (QF092_14000), QF092_17350.
4. dTDP-4-dehydro-beta-L-rhamnose => dTDP-L-rhamnose. dTDP-L-rhamnose + NADP+ <=> dTDP-4-dehydro-beta-L-rhamnose + NADPH + H+ (R02777, EC 1.1.1.133). Catalysed by dTDP-4-dehydrorhamnose reductase: rfbD (QF092_13990).

## Reaction sequence 2 (genes listed for only part of it)
1. D-Glucose 1-phosphate <=> CDP-glucose. CTP + D-Glucose 1-phosphate <=> Diphosphate + CDP-glucose (R00956, EC 2.7.7.33). Catalysed by glucose-1-phosphate cytidylyltransferase: rfbF (QF092_17340).
2. CDP-glucose => CDP-4-dehydro-6-deoxy-D-glucose. CDP-glucose <=> CDP-4-dehydro-6-deoxy-D-glucose + H2O (R02426, EC 4.2.1.45). Catalysed by CDP-glucose 4,6-dehydratase: rfbG (QF092_17345).
3. CDP-4-dehydro-6-deoxy-D-glucose => CDP-4-dehydro-3,6-dideoxy-D-glucose. Reaction R03391 or R03392. No gene is listed for this step.
4. CDP-4-dehydro-3,6-dideoxy-D-glucose => CDP-abequose. Reaction R08711. No gene is listed for this step.

## Further reactions
- UDP-N-acetyl-alpha-D-glucosamine => UDP-2-acetamido-4-dehydro-2,6-dideoxyglucose. UDP-N-acetyl-alpha-D-glucosamine <=> UDP-2-acetamido-4-dehydro-2,6-dideoxyglucose + H2O (R10266, EC 4.2.1.135). Catalysed by UDP-N-acetylglucosamine 4,6-dehydratase: QF092_14325.
- UDP-glucose => UDP-glucuronate. UDP-glucose + H2O + 2 NAD+ <=> UDP-glucuronate + 2 NADH + 2 H+ (R00286, EC 1.1.1.22). Catalysed by UDPglucose 6-dehydrogenase: QF092_08860.
- D-Mannose 1-phosphate <=> GDP-mannose. GTP + D-Mannose 1-phosphate <=> Diphosphate + GDP-mannose (R00885, EC 2.7.7.13). Catalysed by mannose-1-phosphate guanylyltransferase / mannose-6-phosphate isomerase: QF092_07050.
- D-Glucose 1-phosphate <=> UDP-glucose. UTP + D-Glucose 1-phosphate <=> Diphosphate + UDP-glucose (R00289, EC 2.7.7.9). Catalysed by UTP--glucose-1-phosphate uridylyltransferase: galU (QF092_12500).
- N-Acetyl-alpha-D-glucosamine 1-phosphate => UDP-N-acetyl-alpha-D-glucosamine. UTP + N-Acetyl-alpha-D-glucosamine 1-phosphate <=> Diphosphate + UDP-N-acetyl-alpha-D-glucosamine (R00416, EC 2.7.7.23). Catalysed by bifunctional UDP-N-acetylglucosamine pyrophosphorylase / glucosamine-1-phosphate N-acetyltransferase: glmU (QF092_06370).

## Other genes on the map
- galE (QF092_08850): UDP-glucose 4-epimerase GalE [K01784; EC 5.1.3.2]
- QF092_17355: NAD(P)-dependent oxidoreductase [K01784; EC 5.1.3.2]
- QF092_05285: UDP-galactopyranose mutase [K01854; EC 5.4.99.9]
- QF092_07955: NAD-dependent epimerase/dehydratase family protein [K08679; EC 5.1.3.6]
- QF092_07020: phosphomannomutase [K01840; EC 5.4.2.8]

## Compounds on the reference map, across all species
UDP-glucose; UDP-N-acetyl-alpha-D-glucosamine; UDP-alpha-D-galactose; D-Fructose 6-phosphate; GDP-mannose; D-Glucose 1-phosphate; CMP-N-acetylneuraminate; UDP-glucuronate; UDP-N-acetyl-D-galactosamine; N-Acetylneuraminate; D-Mannose 6-phosphate; GDP-L-fucose; CDP-glucose; UDP-D-galacturonate; D-Mannose 1-phosphate; N-Acetyl-D-mannosamine; dTDP-4-dehydro-beta-L-rhamnose; dTDP-glucose; UDP-N-acetyl-D-mannosamine; CDP-4-dehydro-6-deoxy-D-glucose; GDP-4-dehydro-6-deoxy-D-mannose; CDP-abequose; UDP-L-iduronate; GDP-6-deoxy-D-talose; GDP-6-deoxy-D-mannose; dTDP-6-deoxy-beta-L-talose; dTDP-L-rhamnose; CDP-3,6-dideoxy-D-glucose; CDP-3,6-dideoxy-D-mannose; UDP-alpha-D-galactofuranose; dTDP-4-amino-4,6-dideoxy-D-glucose; CDP-4-dehydro-3,6-dideoxy-D-glucose; dTDP-4-amino-4,6-dideoxy-D-galactose; N-Acetyl-alpha-D-glucosamine 1-phosphate; UDP-N-acetyl-2-amino-2-deoxy-D-glucuronate; UDP-2-acetamido-4-dehydro-2,6-dideoxyglucose; UDP-2-acetamido-4-amino-2,4,6-trideoxy-alpha-D-glucose; dTDP-4-acetamido-4,6-dideoxy-D-glucose; UDP-N-acetyl-D-mannosaminouronate; dTDP-D-fucose; dTDP-4-oxo-6-deoxy-D-glucose; dTDP-3-oxo-6-deoxy-D-glucose; dTDP-3-amino-3,6-dideoxy-D-glucose; UDP-N-acetyl-D-galactosaminuronic acid; CDP-4-dehydro-3,6-dideoxy-D-glucose epimer; CDP-ascarylose; UDP-2,3-diacetamido-2,3-dideoxy-alpha-D-glucuronate; UDP-2,3-diacetamido-2,3-dideoxy-alpha-D-mannuronate; UDP-2-acetamido-2,6-dideoxy-beta-L-arabino-hexos-4-ulose; dTDP-3-amino-3,6-dideoxy-alpha-D-galactopyranose; dTDP-3-dehydro-6-deoxy-alpha-D-galactopyranose; UDP-4-amino-4,6-dideoxy-N-acetyl-beta-L-altrosamine; UDP-2,4-bis(acetamido)-2,4,6-trideoxy-beta-L-altropyranose; 2,4-Bis(acetamido)-2,4,6-trideoxy-beta-L-altropyranose; Pseudaminic acid; CMP-pseudaminic acid; dTDP-3-acetamido-3,6-dideoxy-alpha-D-galactopyranose; UDP-2-acetamido-3-amino-2,3-dideoxy-alpha-D-glucuronate; UDP-2-acetamido-2-deoxy-alpha-D-ribo-hex-3-uluronate; dTDP-4-acetamido-4,6-dideoxy-alpha-D-galactose; GDP-4-dehydro-3,6-dideoxy-alpha-D-mannose; GDP-beta-L-colitose; GDP-4-amino-4,6-dideoxy-alpha-D-mannose; GDP-4-acetamido-4,6-dideoxy-alpha-D-mannose; dTDP-alpha-D-fucofuranose; UDP-2-acetamido-2,6-dideoxy-beta-L-talose; UDP-2-acetamido-2,6-dideoxy-beta-L-lyxo-4-hexulose; UDP-N-acetyl-beta-L-fucosamine; UDP-2-acetamido-2-deoxy-alpha-D-galacturonamide; UDP-2,3-dideoxy-2-acetamido-3-acetamidino-alpha-D-mannuronic acid; UDP-2-acetamido-4-(D-alanylamino)-2,4,6-trideoxy-alpha-D-glucopyranose; UDP-2-acetamido-4-(D-alanylamino)-2,4,6-trideoxy-alpha-D-mannopyranose; 2-Acetamido-4-(D-alanylamino)-2,4,6-trideoxy-D-mannopyranose; 5-N-Acetyl-7-N-(D-alanyl)-legionaminic acid; CMP-5-N-acetyl-7-N-(D-alanyl)-legionaminic acid; UDP-2,4-diacetamido-2,4,6-trideoxy-beta-L-idose; UDP-2,4-diacetamido-2,4,6-trideoxy-beta-L-gulose; 2,4-Diacetamido-2,4,6-trideoxy-beta-L-gulose; 5,7-Diacetamido-3,5,7,9-tetradeoxy-L-glycero-D-galacto-non-2-ulosonic acid; CMP-5,7-diacetamido-3,5,7,9-tetradeoxy-L-glycero-D-galacto-non-2-ulosonic acid; dTDP-3-acetamido-3,6-dideoxy-alpha-D-glucose; UDP-2-acetamido-2,6-dideoxy-beta-L-mannose; UDP-2-acetamido-2,6-dideoxy-beta-L-glucose; UDP-2-acetamido-2,6-dideoxy-alpha-D-galactose; UDP-2-acetamido-2,6-dideoxy-alpha-D-glucose; UDP-2,6-dideoxy-2-acetamidino-beta-L-galactose; UDP-4-amino-4,6-dideoxy-N-acetyl-beta-L-idosamine; GDP-N-formyl-alpha-D-perosamine; UDP-2-acetamido-4-amino-2,4,6-trideoxy-D-galactose; UDP-2-acetamido-2-deoxy-L-altruronic acid

Name of this pathway: O-Antigen nucleotide sugar biosynthesis - Fuscovulum ytuae
KEGG pathway fyt00541
Class: Metabolism > Glycan biosynthesis and metabolism

The O-antigen is a repetitive glycan polymer with a repeat unit of two to six sugar residues, and comprises the outermost and immunogenic domain of the lipopolysaccharide (map00540). Most of the sugar residues are derived from nucleotide sugars and the genes for their biosynthesis seem to be well conserved among Gram-negative bacterial species. They include UDP-sugars synthesized from Glc-1P via UDP-Glc or from GlcNAc-1P via UDP-GlcNAc, GDP-sugars synthesized from Fru-6P via GDP-Man, and dTDP-sugars and CDP-sugars synthesized from Glc-1P via dTDP-Glc and CDP-Glc, respectively. CMP-sugars are also synthesized from UDP-GlcNAc. The O-antigen nucleotide sugar biosynthesis genes often form gene clusters with glycosyltransferase genes and other processing genes such as for translocation and polymerization.

## Modules complete in this genome
- dTDP-L-Rha biosynthesis, Glc-1P => dTDP-L-Rha (M00793)

## Related pathways
- Amino sugar and nucleotide sugar metabolism
